One subsystem of EMBL GEMs Cellulomonas flavigena DSM 20109, a genome-scale metabolic model of Cellulomonas flavigena DSM 20109: 3 reactions and 3 genes.
The model file names no subsystems; reactions are grouped by the subsystem or pathway that their identifiers have in BiGG, VMH, KEGG or MetaCyc, so a group may be only a fragment of its pathway.

reaction | equation | compartment | EC | gene rule | PMID
Adenylate kinase (Inorganic triphosphate) | AMP + Inorganic triphosphate ⇌ ADP + Diphosphate | cytosol | 2.7.4.3 | WP_013117851.1 | -
CTP synthase  NH3 | ATP + Ammonium + UTP → ADP + CTP + 2 H+ + Phosphate | cytosol | 6.3.4.2 | WP_013116895.1 | -
5-Methylcytosine aminohydrolase | H+ + H2O + 5-Methylcytosine ⇌ Ammonium + Thymine | cytosol | 3.5.4.1 | WP_013115732.1 | -

Genes: WP_013117851.1, WP_013116895.1, WP_013115732.1

Subsystem: Nucleotide Metabolism